Exchange and demand reactions in Thalassobius aestuarii DSM 15283
Subsystem of EMBL GEMs Thalassobius aestuarii DSM 15283, a genome-scale metabolic model of Thalassobius aestuarii DSM 15283. It holds 132 reactions.

Boundary reactions, extracellular space, both ways: D-Glucose; H2O; H+; 2-Phosphoglycolate; L-Leucine; 3'-AMP; 3'-cmp; 3'-GMP; 3-Methylbutanoic acid; L-alanine-D-glutamate-meso-2,6-diaminoheptanedioate; 3'-UMP; 4-Hydroxybenzaldehyde; L-Alanine; Chloride; L-alanine-D-glutamate-meso-2,6-diaminoheptanedioate-D-alanine; L-Arabinose; Acetaldehyde; Acetate; Phosphate; R Acetoin; Ammonium; D-Alanyl-D-alanine; D-Alanine; Glycine; L-Threonine; L-Arginine; N-Acetyl-D-glucosamine(anhydrous)N-Acetylmuramic acid; D Arabinose; Fe3+; L-Lysine; Ornithine; L-Aspartate; Arsenite; Arsenate; Potassium; L-Proline; Methanol; Butanol; Butyrate (n-C4:0); Benzaldehyde; Calcium; Choline sulfate; Citrate; Magnesium; Mn2+; Co2+; Zinc; Succinate; Formate; Oxalate; CO2; Cu2+; Cu+; O2; L-Glutamate; Diacetyl; Decanoate (n-C10:0); D-Lactate; Deoxyribose; D-Serine; 1-deoxy-D-xylulose; Ethanol; H2; Fe2+; Enterochelin; Fe-enterobactin; Ferulate; D-Fructose; Reduced glutathione; D-Gluconate; D-Glucuronate; Glycine betaine; Glycerol; Oxidized glutathione; Hydrogen peroxide; Guanine; Hydrogen sulfide; 3-hydroxycinnamic acid; 4-Hydroxyphenylacetate; Hypoxanthine; Hexanoate (n-C6:0); Taurine; L-Isoleucine; KDO(2)-lipid IV(A); KDO(2)-lipid (A); D-Mannose 1-phosphate; Two linked disacharide pentapeptide murein units (uncrosslinked, middle of chain); Two disacharide linked murein units, pentapeptide crosslinked tetrapeptide (A2pm->D-ala) (middle of chain); Two disacharide linked murein units, pentapeptide corsslinked tripeptide (A2pm->A2pm) (middle of chain); Three linked disacharide pentapeptide murein units (uncrosslinked, middle of chain); Three disacharide linked murein units (pentapeptide crosslinked tetrapeptide (A2pm->D-ala) tetrapeptide corsslinked tetrapeptide (A2pm->D-ala)) (middle of chain); L-Methionine; Molybdate; Undecaprenyl-diphospho-N-acetylmuramoyl-(N-acetylglucosamine)-L-ala-D-glu-meso-2,6-diaminopimeloyl-D-ala-D-ala; Undecaprenyl diphosphate; Nitrous oxide; NMN; Nitrite; Nitrate; Nitric oxide; Undecaprenyl diphosphate galactose-rhamnose-mannose-abequose-acetyl; Octanoate (n-C8:0); Phenylacetic acid; Phthiocerol dimycocerosate A (Mtb); Propionate (n-C3:0); L-Prolinylglycine; Putrescine; Pyridoxine; Pyruvate; Sulfate; L-Valine; Spermidine; Urea; Salmochelin-S4-Fe-III; Salmochelin-S4; Sulfite; Sulfur; Thiamin; Trimethylamine; Trimethylamine N-oxide; Toluene; Thiosulfate; Undecaprenyl phosphate; Vanillin; Xanthine; D-Xylose.
Boundary reactions, cytosol, leaves the system: 2-Octaprenyl-6-hydroxyphenol; 5'-deoxyribose; Bis-molybdopterin guanine dinucleotide; Heme O; Lipoate (protein bound); Siroheme.